A KEGG organism pathway
Organism: Actinomyces radicidentis (Prokaryotes > Bacteria > Actinomycetota > Actinomyces)
Derived from the reference map by orthology, which does not show that the pathway is active here.

[Genes]
AXF14_05490: endonuclease III [K10773; EC 3.2.2.-, 4.2.99.18]
AXF14_03250: uracil-DNA glycosylase [K03648; EC 3.2.2.27]
AXF14_06930: adenine glycosylase [K03575; EC 3.2.2.31]
AXF14_12410: formamidopyrimidine-DNA glycosylase [K10563; EC 3.2.2.23, 4.2.99.18]
AXF14_08345: DNA lyase [K05522; EC 3.2.2.-, 4.2.99.18]
AXF14_10880: 3-methyladenine DNA glycosylase [K01246; EC 3.2.2.20]
AXF14_03940: uracil-DNA glycosylase [K21929; EC 3.2.2.27]
AXF14_06060: exonuclease [K01142; EC 3.1.11.2]
AXF14_07855: exodeoxyribonuclease III [K01142; EC 3.1.11.2]
AXF14_11135: DNA polymerase I [K02335; EC 2.7.7.7]

The pathway described above: Base excision repair - Actinomyces radicidentis
KEGG pathway ard03410
Class: Genetic Information Processing > Replication and repair
